# Tropane, piperidine and pyridine alkaloid biosynthesis - Solanum lycopersicum (tomato)
KEGG pathway sly00960
Organism: Solanum lycopersicum (tomato) (Eukaryotes > Plants > Eudicots > Nightshade family)
Projected from a reference pathway through KEGG orthologs, so not all of it need apply to this organism.
Class: Metabolism > Biosynthesis of other secondary metabolites

[Reactions]
Cadaverine => 5-Aminopentanal. Cadaverine + H2O + Oxygen <=> 5-Aminopentanal + Ammonia + Hydrogen peroxide (R06740, EC 1.4.3.21). Catalysed by primary-amine oxidase: 101253862, cuAO (543808), 101266123, 101253199, 101254319, 101263760.
Phenyllactate => Phenyllactylglucose. Phenyllactate + UDP-glucose <=> Phenyllactylglucose + UDP (R12916, EC 2.4.1.399). Catalysed by phenyllactate glucosyltransferase: 101250429.
Phenyllactylglucose + Tropine => Littorine. Tropine + Phenyllactylglucose <=> Littorine + D-Glucose (R08432, EC 2.4.1.400). Catalysed by littorine synthase: 104647586.
L-Phenylalanine <=> Phenylpyruvate. L-Phenylalanine + 2-Oxoglutarate <=> Phenylpyruvate + L-Glutamate (R00694, EC 2.6.1.1, 2.6.1.5, 2.6.1.9). Catalysed by aspartate aminotransferase, chloroplastic: 101261642; tyrosine aminotransferase: 101266674, 101264863, 101250231, 101252470, 101260030, 101249935; histidinol-phosphate aminotransferase: 101260925; aspartate aminotransferase, cytoplasmic: 101244012, 101260072; aspartate aminotransferase, mitochondrial: 101264873, 101244094; bifunctional aspartate aminotransferase and glutamate/aspartate-prephenate aminotransferase: PAT (100736464).
Putrescine => N-Methylputrescine. S-Adenosyl-L-methionine + Putrescine <=> S-Adenosyl-L-homocysteine + N-Methylputrescine (R01153, EC 2.1.1.53). Catalysed by putrescine N-methyltransferase: 101254014, pmt (778243).
N-Methylputrescine => 1-Methylpyrrolinium. N-Methylputrescine + Oxygen + H+ <=> 1-Methylpyrrolinium + Hydrogen peroxide + Ammonia (R04027, EC 1.4.3.21). Catalysed by primary-amine oxidase: 101253862, cuAO, 101266123, 101253199, 101254319, 101263760.
Nicotine <=> Nornicotine (R06738). Catalysed by nicotine N-demethylase: 101267107.
Hygrine => Tropinone. 4-(1-Methyl-2-pyrrolidinyl)-3-oxobutanoate <=> Tropinone (R06733). Catalysed by ecgonone synthase: 101264988, 101256720.
Tropinone => Tropine. Tropine + NADP+ <=> Tropinone + NADPH + H+ (R02832, EC 1.1.1.206). Catalysed by tropinone reductase I: 101267296, 101265978, 101265293, 101246642, 101246937, 101247232, 101251506, 101254516, 101263402, 101267590, 101258959.
Tropinone => Pseudotropine. Tropinone + NADPH + H+ <=> Pseudotropine + NADP+ (R06734, EC 1.1.1.236). Catalysed by tropinone reductase II: 101256174.
Malonyl-CoA => 3-Oxoglutarate. 2 Malonyl-CoA + H2O <=> 3-Oxoglutarate + 2 CoA + CO2 (R13516, EC 2.3.1.333). Catalysed by 3-oxoglutarate synthase: 101245061.
4-(1-Methyl-2-pyrrolidinyl)-3-oxobutanoate => Ecgonone. 4-(1-Methyl-2-pyrrolidinyl)-3-oxobutanoate + [Reduced NADPH---hemoprotein reductase] + Oxygen <=> Ecgonone + [Oxidized NADPH---hemoprotein reductase] + 2 H2O (R13546, EC 1.14.14.194). Catalysed by ecgonone synthase: 101264988, 101256720.

[Other genes on the map]
CHS1 (778294): chalcone synthase 1 [K00660; EC 2.3.1.74]
101266107: chalcone synthase J-like [K00660; EC 2.3.1.74]
CHS2 (778295): chalcone synthase 2 [K00660; EC 2.3.1.74]
101263032: LOW QUALITY PROTEIN: chalcone synthase J [K00660; EC 2.3.1.74]
